Organism: Hordeum vulgare
Source: MapMan bin assignment (PLAZA 5.0)

Genes assigned to this bin (5):
Horvu_MOREX_4H01G019900, Horvu_MOREX_5H01G324500, Horvu_MOREX_5H01G669700, Horvu_MOREX_6H01G257900, Horvu_MOREX_7H01G102600

MapMan bin: Protein homeostasis > proteolysis > metallopeptidase activities > aminopeptidase activities > M1-class neutral/aromatic-hydroxyl amino acid aminopeptidase
Identifier: 19.4.5.6.5
Parent bin: Protein homeostasis > proteolysis > metallopeptidase activities > aminopeptidase activities
